Organism: Mus musculus
Source: Rat Genome Database disease ontology annotations
Evidence codes: ISO sequence orthology

Genes annotated directly (1):
- Surf1 (surfeit gene 1): ISO from ClinVar PMID:28429146

Disease: Leigh Syndrome due to Mitochondrial Complex IV Deficiency
Identifier: DOID:9000658
Parent terms: is a Leigh disease
